One subsystem of EMBL GEMs Paraglaciecola polaris LMG 21857, a genome-scale metabolic model of Paraglaciecola polaris LMG 21857: 3 reactions and 2 genes.
The model file names no subsystems; reactions are grouped by the subsystem or pathway that their identifiers have in BiGG, VMH, KEGG or MetaCyc, so a group may be only a fragment of its pathway.

1. Cyanate transport via proton symport
   Cyanate [extracellular space] + H+ [extracellular space] => Cyanate [cytosol] + H+ [cytosol]
   Genes: WP_007106524.1

2. 4-aminobutyrate/glutamate antiport
   4-Aminobutanoate [cytosol] + L-Glutamate [extracellular space] <=> L-Glutamate [cytosol] + 4-Aminobutanoate [extracellular space]

3. 3-phenylpropionate transport via proton symport, reversible
   H+ [extracellular space] + Phenylpropanoate [extracellular space] <=> H+ [cytosol] + Phenylpropanoate [cytosol]
   Genes: WP_007103333.1

Genes: WP_007106524.1, WP_007103333.1

Subsystem: Putative Transporters